Na+-translocating Fd:NADH oxidoreductase in Maribellus comscasis WC007

Genome GCF_009762775.1 (Bacteroidota); 6 of 6 orthologous groups present.

- RnfA, Na+-translocating ferredoxin:NAD+ oxidoreductase RNF, RnfA subunit (COG4657; EC 7.2.1.2): GM418_RS04295 (WP_158863496.1, 190 aa)
- RnfB, Na+-translocating ferredoxin:NAD+ oxidoreductase RNF, RnfB subunit (COG2878; EC 7.2.1.2): GM418_RS04270 (WP_158863486.1, 288 aa), GM418_RS05045 (WP_158863785.1, 202 aa)
- RnfC, Na+-translocating ferredoxin:NAD+ oxidoreductase  RNF, RnfC subunit (COG4656; EC 7.2.1.2): GM418_RS04275 (WP_158863488.1, 443 aa)
- RnfD, Na+-translocating ferredoxin:NAD+ oxidoreductase  RNF, RnfD subunit (COG4658; EC 7.2.1.2): GM418_RS04280 (WP_158863490.1, 326 aa)
- RnfE, Na+-translocating ferredoxin:NAD+ oxidoreductase  RNF, RnfE subunit (COG4660; EC 7.2.1.2): GM418_RS04290 (WP_158863494.1, 194 aa)
- RnfG, Na+-translocating ferredoxin:NAD+ oxidoreductase RNF, RnfG subunit (COG4659; EC 7.2.1.2): GM418_RS04285 (WP_158863492.1, 202 aa)
